One subsystem of AGORA2 Bacteroides cellulosilyticus ERR2221326, a genome-scale metabolic model of Bacteroides cellulosilyticus ERR2221326, version 2.01: 16 reactions and 18 genes.

1. aconitase (half-reaction A, Citrate hydro-lyase), EC 4.2.1.3
   Citrate <-> cis-Aconitate + H2O  (cytosol)
   Genes: ERR2221326.contigs.RAST.CDS.4721 and unknown gene

2. aconitase (half-reaction B, Isocitrate hydro-lyase), EC 4.2.1.3
   cis-Aconitate + H2O <-> Isocitrate  (cytosol)
   Genes: ERR2221326.contigs.RAST.CDS.4721 and unknown gene

3. isocitrate dehydrogenase NAD, EC 1.1.1.41
   Isocitrate + NAD+ <-> 2-Oxoglutarate + CO2 + NADH  (cytosol)

4. isocitrate dehydrogenase (NADP), EC 1.1.1.42
   Isocitrate + NADP+ <-> 2-Oxoglutarate + CO2 + NADPH  (cytosol)

5. 2-oxoglutarate synthase (rev), EC 1.2.7.3
   CO2 + Reduced ferredoxin + Succinyl-CoA <-> 2-Oxoglutarate + CoA + Oxidized ferredoxin + H+  (cytosol)
   Genes: (ERR2221326.contigs.RAST.CDS.3517 or ERR2221326.contigs.RAST.CDS.2544) or ERR2221326.contigs.RAST.CDS.2547 or (ERR2221326.contigs.RAST.CDS.3516 or ERR2221326.contigs.RAST.CDS.2546) or ERR2221326.contigs.RAST.CDS.2543

6. Oxaloacetate synthase, reversible, EC 2.3.3.1, 2.3.3.3, 4.1.3.7
   Citrate + CoA + H+ <-> Acetyl-CoA + H2O + Oxaloacetate  (cytosol)
   Genes: ERR2221326.contigs.RAST.CDS.4723

7. Malate Dehydrogenase, EC 1.1.1.299, 1.1.1.37
   L-malate + NAD+ <-> H+ + NADH + Oxaloacetate  (cytosol)
   Genes: ERR2221326.contigs.RAST.CDS.5577 or ERR2221326.contigs.RAST.CDS.213

8. phosphoenolpyruvate carboxykinase, EC 4.1.1.49
   ATP + Oxaloacetate <-> ADP + CO2 + Phosphoenolpyruvate  (cytosol)
   Genes: ERR2221326.contigs.RAST.CDS.3510

9. succinate dehyrdogenase, EC 1.3.99.1
   FADH2 + Ubiquinone-8 <-> FAD + Ubiquinol-8  (cytosol)
   Genes: ERR2221326.contigs.RAST.CDS.3231 and ERR2221326.contigs.RAST.CDS.3233

10. fumarate reductase, EC 1.3.99.1
   Fumarate + Menaquinol 8 -> Menaquinone 8 + Succinate  (cytosol)
   Genes: ERR2221326.contigs.RAST.CDS.3231 or (ERR2221326.contigs.RAST.CDS.3233 and ERR2221326.contigs.RAST.CDS.3231)

11. succinate dehydrogenase, EC 1.3.5.2
   FAD + Succinate <-> FADH2 + Fumarate  (cytosol)
   Genes: ERR2221326.contigs.RAST.CDS.3231 and unknown gene and ERR2221326.contigs.RAST.CDS.3233

12. fumarate reductase, EC 1.3.99.1
   2-Demethylmenaquinol 8 + Fumarate -> 2-Demethylmenaquinone 8 + Succinate  (cytosol)
   Genes: ERR2221326.contigs.RAST.CDS.3231 or (ERR2221326.contigs.RAST.CDS.3231 and ERR2221326.contigs.RAST.CDS.3233)

13. succinate dehydrogenase (irreversible), EC 1.3.5.2
   Ubiquinone-8 + Succinate -> Fumarate + Ubiquinol-8  (cytosol)
   Genes: ERR2221326.contigs.RAST.CDS.3231 or (ERR2221326.contigs.RAST.CDS.3231 and ERR2221326.contigs.RAST.CDS.3233)

14. fumarate reductase, EC 1.3.99.1
   Fumarate + Ubiquinol-8 -> Ubiquinone-8 + Succinate  (cytosol)

15. succinyl-CoA synthetase (ADP-forming), EC 6.2.1.5
   ATP + CoA + Succinate <-> ADP + phosphate + Succinyl-CoA  (cytosol)
   Genes: ERR2221326.contigs.RAST.CDS.1977 and ERR2221326.contigs.RAST.CDS.1978

16. Fumarase, EC 4.2.1.2
   Fumarate + H2O <-> L-malate  (cytosol)
   Genes: (ERR2221326.contigs.RAST.CDS.5552 or ERR2221326.contigs.RAST.CDS.5551) or ERR2221326.contigs.RAST.CDS.4168

Genes: ERR2221326.contigs.RAST.CDS.4721, ERR2221326.contigs.RAST.CDS.3231, ERR2221326.contigs.RAST.CDS.3233, ERR2221326.contigs.RAST.CDS.5552, ERR2221326.contigs.RAST.CDS.5551, ERR2221326.contigs.RAST.CDS.4168, ERR2221326.contigs.RAST.CDS.5577, ERR2221326.contigs.RAST.CDS.213, ERR2221326.contigs.RAST.CDS.4723, ERR2221326.contigs.RAST.CDS.3517, ERR2221326.contigs.RAST.CDS.2544, ERR2221326.contigs.RAST.CDS.2547, ERR2221326.contigs.RAST.CDS.3516, ERR2221326.contigs.RAST.CDS.2546, ERR2221326.contigs.RAST.CDS.2543, ERR2221326.contigs.RAST.CDS.3510, ERR2221326.contigs.RAST.CDS.1977, ERR2221326.contigs.RAST.CDS.1978

Subsystem: Citric acid cycle